EMBL GEMs Chloroflexus aurantiacus J 10 fl: Transport, Outer Membrane Porin
Organism: Chloroflexus aurantiacus J 10 fl
29 reactions.
The model file names no subsystems; reactions are grouped by the subsystem or pathway that their identifiers have in BiGG, VMH, KEGG or MetaCyc, so a group may be only a fragment of its pathway.

1. LalaDgluMdapDala (pentapeptide) transport via diffusion (extracellular to periplasm)
   L-alanine-D-glutamate-meso-2,6-diaminoheptanedioate-D-alanine [extracellular space] <-> L-alanine-D-glutamate-meso-2,6-diaminoheptanedioate-D-alanine [periplasm]

2. D-alanyl-D-alanine (DalaDala) transport via diffusion (extracellular to periplasm)
   D-Alanyl-D-alanine [extracellular space] <-> D-Alanyl-D-alanine [periplasm]

3. GlcNAc-anhMurNAc transport via diffusion (extracellular to periplasm)
   N-Acetyl-D-glucosamine(anhydrous)N-Acetylmuramic acid [extracellular space] <-> N-Acetyl-D-glucosamine(anhydrous)N-Acetylmuramic acid [periplasm]

4. L-arginine transport via diffusion (extracellular to periplasm)
   L-Arginine [extracellular space] <-> L-Arginine [periplasm]

5. L-aspartate transport via diffusion (extracellular to periplasm)
   L-Aspartate [extracellular space] <-> L-Aspartate [periplasm]

6. Cadmium (Cd+2) transport via diffusion (extracellular to periplasm)
   Cadmium [extracellular space] <-> Cadmium [periplasm]

7. L-Cysteinylglycine transport via diffusion (extracellular to periplasm)
   Cys-Gly [extracellular space] <-> Cys-Gly [periplasm]

8. Copper (Cu+1) transport via diffusion (extracellular to periplasm)
   Cu+ [extracellular space] <-> Cu+ [periplasm]

9. L-cysteine transport via diffusion (extracellular to periplasm)
   L-Cysteine [extracellular space] <-> L-Cysteine [periplasm]

10. Decanoate transport via diffusion (extracellular to periplasm)
   Decanoate (n-C10:0) [extracellular space] <-> Decanoate (n-C10:0) [periplasm]

11. D-galactose transport via diffusion (extracellular to periplasm)
   D-Galactose [extracellular space] <-> D-Galactose [periplasm]

12. L-glutamate transport via diffusion (extracellular to periplasm)
   L-Glutamate [extracellular space] <-> L-Glutamate [periplasm]

13. Glycerol-3-phosphate transport via diffusion (extracellular to periplasm)
   Glycerol 3-phosphate [extracellular space] <-> Glycerol 3-phosphate [periplasm]

14. H2O transport via diffusion (extracellular to periplasm)
   H2O [extracellular space] <-> H2O [periplasm]
   Genes: none (spontaneous)

15. H2s transport via diffusion (extracellular to periplasm)
   Hydrogen sulfide [extracellular space] <-> Hydrogen sulfide [periplasm]

16. Mercury (Hg+2) transport via diffusion (extracellular to periplasm)
   Hg2+ [extracellular space] <-> Hg2+ [periplasm]

17. L-isoleucine transport via diffusion (extracellular to periplasm)
   L-Isoleucine [extracellular space] <-> L-Isoleucine [periplasm]

18. Lactose transport via diffusion (extracellular to periplasm)
   Lactose [extracellular space] <-> Lactose [periplasm]

19. Manganese (Mn+2) transport via diffusion (extracellular to periplasm)
   Mn2+ [extracellular space] <-> Mn2+ [periplasm]

20. Ammonia transport via diffusion (extracellular to periplasm)
   Ammonium [extracellular space] <-> Ammonium [periplasm]
   Genes: none (spontaneous)

21. Nitrite transport via diffusion (extracellular to periplasm)
   Nitrite [extracellular space] <-> Nitrite [periplasm]

22. Octanoate transport via diffusion (extracellular to periplasm)
   Octanoate (n-C8:0) [extracellular space] <-> Octanoate (n-C8:0) [periplasm]

23. Propionate transport via diffusion
   Propionate (n-C3:0) [extracellular space] <-> Propionate (n-C3:0) [periplasm]

24. L-Prolinylglycine transport via diffusion (extracellular to periplasm)
   L-Prolinylglycine [extracellular space] <-> L-Prolinylglycine [periplasm]

25. Putrescine transport via diffusion (extracellular to periplasm)
   Putrescine [extracellular space] <-> Putrescine [periplasm]

26. Raffinose transport transport via diffusion extracellular to periplasm
   Raffinose [extracellular space] <-> Raffinose [periplasm]

27. Ribose transport via diffusion (extracellular to periplasm)
   D-Ribose [extracellular space] <-> D-Ribose [periplasm]

28. Spermidine transport via diffusion (extracellular to periplasm)
   Spermidine [extracellular space] <-> Spermidine [periplasm]

29. Sucrose transport transport via diffusion (extracellular to periplasm)
   Sucrose [extracellular space] <-> Sucrose [periplasm]